L-nicotianamine biosynthesis

Organism: Zea mays B73
Source: MaizeGDB_E2P2_B73 E2P2 pathway table (computationally predicted pathway/genome database)

Identifier: PWY-5957
Synonyms: NA biosynthesis
Pathway class: Secondary Metabolite Biosynthesis
Evidence in the reference record: experimental
References: PMID 14690510

Summary (from the reference record of this pathway):
L-nicotianamine (NA) is ubiquitous throughout the plant kingdom acting as general chelator and is implicated in the maintenance of Fe homeostasis. Several studies have shown that L-nicotianamine is involved in long distance transport of metal ions and is directly associated with the regulation of metal transfer within cells [PMID 12782722]. L-nicotianamine is present in all plant organs but is never secreted out. Thus, NA has a physiological role in iron-trafficking internally [PMID 10069850]. Studies with transgenic Nicotiana tabacum plants have shown that L-nicotianamine affects flower morphogenesis at very low concentrations, normal flower development requires higher NA concentrations. L-nicotianamine and iron are required for normal flower development [PMID 12782722].

Steps:
1. S-adenosyl-L-methionine => 3 H+ + L-nicotianamine + 3 S-methyl-5'-thioadenosine (EC 2.5.1.43; 2.5.1.43-RXN)
   enzyme: nicotianamine synthase, encoded by Zm00001eb014680, Zm00001eb014700, Zm00001eb052890, Zm00001eb218440, Zm00001eb396110, Zm00001eb396120, Zm00001eb396230, Zm00001eb396250, Zm00001eb396280

Genes (9): Zm00001eb014680, Zm00001eb014700, Zm00001eb052890, Zm00001eb218440, Zm00001eb396110, Zm00001eb396120, Zm00001eb396230, Zm00001eb396250, Zm00001eb396280
